7,8-dihydroneopterin triphosphate biosynthesis in Ignatzschineria indica

Class: Cofactor biosynthesis. Proteins placed by automatic annotation (unreviewed entries).

Sub-pathway: 7,8-dihydroneopterin triphosphate from GTP
Step 1 of 1: GTP cyclohydrolase I (EC 3.5.4.16). Genes: folE2 (DC082_04100, A0A2U2ANK4)
  GTP + H2O = 7,8-dihydroneopterin 3'-triphosphate + formate + H(+) [RHEA:17473]
